L-lysine biosynthesis via DAP pathway in Fistulina hepatica ATCC 64428

Class: Amino-acid biosynthesis. Proteins placed by automatic annotation (unreviewed entries).

Sub-pathway: (S)-tetrahydrodipicolinate from L-aspartate
Step 2 of 4: aspartate-semialdehyde dehydrogenase (EC 1.2.1.11). Genes: FISHEDRAFT_68186 (A0A0D7A2G6)
  L-aspartate 4-semialdehyde + phosphate + NADP(+) = 4-phospho-L-aspartate + NADPH + H(+) [RHEA:24284]
